Purine metabolism in Marinomonas sp. (strain MWYL1)
Subsystem of Path2Models BMID000000141885, a genome-scale metabolic model of Marinomonas sp. (strain MWYL1). It holds 103 reactions and 124 genes.
The model assigns no subsystems; reactions are grouped by the KEGG pathway of their KEGG reaction, so a group may be only a fragment of its pathway. Arrows are two-way because the pipeline did not curate directions.

1. ATP:pyruvate 2-O-phosphotransferase, EC 2.7.1.40
   pyruvate + ATP <-> H(+) + ADP + phosphoenolpyruvate  (intracellular)
   Genes: Mmwyl1_1078 or Mmwyl1_1352 or Mmwyl1_1405 or MetaCyc_GHKD_1088_MONOMER

2. GTP:pyruvate 2-O-phosphotransferase, EC 2.7.1.40
   H(+) + pyruvate + GTP <-> H(+) + GDP(2-) + phosphoenolpyruvate  (intracellular)
   Genes: Mmwyl1_1078 or Mmwyl1_1352

3. 2'-Deoxyguanosine 5'-diphosphate:oxidized-thioredoxin 2'-oxidoreductase, EC 1.17.4.1
   thioredoxin + GDP(2-) <-> thioredoxin disulfide + H2O + dGDP  (intracellular)
   Genes: Mmwyl1_2996 or Mmwyl1_2997

4. ATP:dGMP phosphotransferase, EC 2.7.4.12, 2.7.4.8
   dGDP + ADP <-> ATP + dGMP(2-)  (intracellular)
   Genes: Mmwyl1_4384

5. 2'-Deoxyguanosine 5'-monophosphate phosphohydrolase, EC 3.1.3.2, 3.1.3.31, 3.1.3.5, 3.1.3.6, 3.6.1.11
   H2O + dGMP(2-) <-> 2'-deoxyguanosine + phosphate  (intracellular)
   Genes: Mmwyl1_1304 or Mmwyl1_2729 or Mmwyl1_4357

6. dGTP triphosphohydrolase, EC 3.1.5.1
   H2O + dGTP(3-) <-> H(+) + triphosphate(4-) + 2'-deoxyguanosine  (intracellular)
   Genes: Mmwyl1_1403 or Mmwyl1_2971

7. ATP:deoxyguanosine 5'-phosphotransferase, EC 2.7.1.113, 2.7.1.74
   H(+) + dGMP(2-) + ADP <-> ATP + 2'-deoxyguanosine  (intracellular)
   Genes: Mmwyl1_1304 or Mmwyl1_2729 or Mmwyl1_4357

8. Deoxyguanosine:orthophosphate ribosyltransferase, EC 2.4.2.1, 2.4.2.4
   guanine + 2-deoxy-alpha-D-ribose 1-phosphate(2-) <-> 2'-deoxyguanosine + phosphate  (intracellular)

9. 2'-Deoxyguanosine 5'-triphosphate diphosphohydrolase, EC 3.5.4.25, 3.6.1.-, 3.6.1.19, 3.6.1.23, 3.6.1.55, 3.6.1.56
   H2O + dGTP(3-) <-> H(+) + diphosphate(3-) + dGMP(2-)  (intracellular)
   Genes: Mmwyl1_4334

10. 5-phosphoribosylamine:diphosphate phospho-alpha-D-ribosyltransferase (glutamate-amidating), EC 2.4.2.14
   H2O + L-glutamine zwitterion + 5-phosphoribosyl diphosphate <-> diphosphate(3-) + 5-phosphonato-D-ribosylaminium(1-) + L-glutamate  (intracellular)
   Genes: Mmwyl1_2048 or MetaCyc_GHKD_2071_MONOMER

11. Xanthosine-5'-phosphate:L-glutamine amido-ligase (AMP-forming), EC 6.3.4.1, 6.3.5.2
   H2O + 5'-xanthylate(2-) + ATP + L-glutamine zwitterion <-> 2 H(+) + diphosphate(3-) + GMP(3-) + AMP + L-glutamate  (intracellular)
   Genes: Mmwyl1_4147 or MetaCyc_GHKD_2571_MONOMER or MetaCyc_GHKD_3588_MONOMER or MetaCyc_GHKD_4247_MONOMER

12. 5'-Phosphoribosylformylglycinamide:L-glutamine amido-ligase (ADP-forming), EC 6.3.5.3
   H2O + ATP + L-glutamine zwitterion + N(2)-formyl-N(1)-(5-phospho-D-ribosyl)glycinamide(2-) <-> H(+) + 2-(Formamido)-N1-(5-prime-phosphoribosyl)acetamidine + ADP + L-glutamate + phosphate  (intracellular)
   Genes: Mmwyl1_4001 or MetaCyc_GHKD_4098_MONOMER

13. 2-(Formamido)-N1-(5-phosphoribosyl)acetamidine cyclo-ligase (ADP-forming), EC 6.3.3.1
   H(+) + ATP + 2-(Formamido)-N1-(5-prime-phosphoribosyl)acetamidine <-> H(+) + 5-amino-1-(5-phosphonato-D-ribosyl)imidazol-3-ium + ADP + phosphate  (intracellular)
   Genes: Mmwyl1_2808 or MetaCyc_GHKD_2870_MONOMER

14. 5-amino-1-(5-phospho-D-ribosyl)imidazole:carbon-dioxide ligase (ADP-forming), EC 6.3.4.18
   2 H(+) + 5-carboxylatoamino-1-(5-O-phosphonato-D-ribosyl)imidazole(3-) + ADP + phosphate <-> ATP + 5-amino-1-(5-phosphonato-D-ribosyl)imidazol-3-ium + bicarbonate  (intracellular)
   Genes: Mmwyl1_1075 or MetaCyc_GHKD_1085_MONOMER

15. 1-(5-phospho-D-ribosyl)-5-amino-4-imidazolecarboxylate carboxy-lyase, EC 4.1.1.21
   2 H(+) + 5-amino-1-(5-phosphonato-D-ribosyl)imidazole-4-carboxylate <-> CO(2) + 5-amino-1-(5-phosphonato-D-ribosyl)imidazol-3-ium  (intracellular)
   Genes: MetaCyc_GHKD_1086_MONOMER

16. allantoate amidinohydrolase (decarboxylating), EC 3.5.3.9
   2 H(+) + H2O + allantoate <-> CO(2) + NH4(+) + (S)-2-ureidoglycine  (intracellular)
   Genes: Mmwyl1_0455

17. Urea amidohydrolase, EC 3.5.1.5
   2 H(+) + urea + H2O <-> CO(2) + 2 NH4(+)  (intracellular)
   Genes: Mmwyl1_0954 or Mmwyl1_0955 or Mmwyl1_0956 or MetaCyc_GHKD_956_MONOMER or MetaCyc_GHKD_957_MONOMER or MetaCyc_GHKD_958_MONOMER

18. ATP:carbamate phosphotransferase, EC 2.7.2.2
   2 H(+) + carbamoyl phosphate(2-) + ADP <-> CO(2) + NH4(+) + ATP  (intracellular)

19. 2-oxo-4-hydroxy-4-carboxy-5-ureidoimidazoline decarboxylase, EC 4.1.1.-, 4.1.1.n1
   H(+) + 5-hydroxy-2-oxo-4-ureido-2,5-dihydro-1H-imidazole-5-carboxylate <-> CO(2) + Allantoin  (intracellular)

20. (S)(+)-Allantoin racemase, EC 5.1.99.3
   Allantoin <-> Allantoin  (intracellular)
   Genes: Mmwyl1_0470

21. Deoxyadenosine aminohydrolase, EC 3.5.4.17, 3.5.4.4
   H(+) + H2O + 2'-deoxyadenosine <-> NH4(+) + 2'-deoxyinosine  (intracellular)
   Genes: Mmwyl1_1922 or MetaCyc_GHKD_1945_MONOMER or MetaCyc_GHKD_2913_MONOMER

22. Deoxyinosine:orthophosphate ribosyltransferase, EC 2.4.2.1, 2.4.2.4
   hypoxanthine + 2-deoxy-alpha-D-ribose 1-phosphate(2-) <-> phosphate + 2'-deoxyinosine  (intracellular)

23. Adenosine aminohydrolase, EC 3.5.4.4
   H(+) + H2O + adenosine <-> NH4(+) + inosine  (intracellular)
   Genes: Mmwyl1_1922 or MetaCyc_GHKD_1945_MONOMER or MetaCyc_GHKD_2913_MONOMER

24. ATP:inosine 5'-phosphotransferase, EC 2.7.1.73
   H(+) + IMP(2-) + ADP <-> ATP + inosine  (intracellular)
   Genes: Mmwyl1_3227 or MetaCyc_GHKD_3290_MONOMER

25. Inosine 5'-monophosphate phosphohydrolase, EC 3.1.3.1, 3.1.3.31, 3.1.3.5
   inosine + phosphate <-> IMP(2-) + H2O  (intracellular)
   Genes: Mmwyl1_1304 or Mmwyl1_2729 or Mmwyl1_4357

26. IMP:L-aspartate ligase (GDP-forming), EC 6.3.4.4
   H(+) + IMP(2-) + L-aspartate(1-) + GTP <-> 2 H(+) + GDP(2-) + N(6)-(1,2-dicarboxylatoethyl)-AMP(4-) + phosphate  (intracellular)
   Genes: Mmwyl1_2626 or MetaCyc_GHKD_2687_MONOMER

27. N6-(1,2-dicarboxyethyl)AMP AMP-lyase (fumarate-forming), EC 4.3.2.2
   AMP + fumarate(2-) <-> N(6)-(1,2-dicarboxylatoethyl)-AMP(4-)  (intracellular)
   Genes: Mmwyl1_3268 or MetaCyc_GHKD_3337_MONOMER

28. ATP:GMP phosphotransferase, EC 2.7.4.8
   H(+) + GMP(3-) + ATP <-> GDP(2-) + ADP  (intracellular)
   Genes: Mmwyl1_4384 or MetaCyc_GHKD_4495_MONOMER

29. guanosine-3',5'-bis(diphosphate) 3'-diphosphohydrolase, EC 3.1.7.2
   H(+) + guanosine 3',5'-bis(diphosphate) + H2O <-> diphosphate(3-) + GDP(2-)  (intracellular)
   Genes: Mmwyl1_4386 or MetaCyc_GHKD_4497_MONOMER

30. polyribonucleotide:phosphate guanylyltransferase, EC 2.7.7.8
   A 3'-phosphopolynucleotide + phosphate <-> GDP(2-) + A 3'-phosphopolynucleotide  (intracellular)
   Genes: Mmwyl1_1031

31. polyribonucleotide:phosphate adenylyltransferase, EC 2.7.7.8
   A 3'-phosphopolynucleotide + phosphate <-> A 3'-phosphopolynucleotide + ADP  (intracellular)
   Genes: Mmwyl1_1031

32. ATP:polynucleotide adenylyltransferase, EC 2.7.7.19, 2.7.7.48, 2.7.7.6
   ATP + A 3'-phosphopolynucleotide <-> diphosphate(3-) + A 3'-phosphopolynucleotide  (intracellular)
   Genes: Mmwyl1_4251 or Mmwyl1_4282 or Mmwyl1_4283 or Mmwyl1_4385

33. GTP:RNA guanylyltransferase (DNA-directed), EC 2.7.7.48, 2.7.7.6
   A 3'-phosphopolynucleotide + GTP <-> diphosphate(3-) + A 3'-phosphopolynucleotide  (intracellular)
   Genes: Mmwyl1_4251 or Mmwyl1_4282 or Mmwyl1_4283 or Mmwyl1_4385

34. ATP diphosphate-lyase (cyclizing; 3',5'-cyclic-AMP-forming), EC 4.6.1.1
   ATP <-> diphosphate(3-) + 3',5'-cyclic AMP(1-)  (intracellular)
   Genes: Mmwyl1_1784 or MetaCyc_GHKD_1115_MONOMER or MetaCyc_GHKD_1801_MONOMER

35. Deoxyadenosine 5'-triphosphate:DNA deoxynucleotidyltransferase (DNA-directed), EC 2.7.7.7
   diphosphate(3-) + DNA <-> dATP + DNA  (intracellular)
   Genes: Mmwyl1_0002 or Mmwyl1_0280 or Mmwyl1_0700 or Mmwyl1_1287 or Mmwyl1_1705 or Mmwyl1_2266 or Mmwyl1_2534 or Mmwyl1_2917 or Mmwyl1_4339

36. ATP:dADP phosphotransferase, EC 2.7.4.6
   ATP + dADP <-> dATP + ADP  (intracellular)
   Genes: Mmwyl1_1352 or Mmwyl1_1078 or MetaCyc_GHKD_1367_MONOMER

37. dATP:pyruvate 2-O-phosphotransferase, EC 2.7.1.40
   pyruvate + dATP <-> H(+) + dADP + phosphoenolpyruvate  (intracellular)
   Genes: Mmwyl1_1078 or Mmwyl1_1352

38. 2'-Deoxyadenosine 5'-diphosphate:oxidized-thioredoxin 2'-oxidoreductase, EC 1.17.4.1
   thioredoxin + ADP <-> thioredoxin disulfide + H2O + dADP  (intracellular)
   Genes: Mmwyl1_2996 or Mmwyl1_2997 or MetaCyc_GHKD_3058_MONOMER or MetaCyc_GHKD_3059_MONOMER

39. ATP:dAMP phosphotransferase, EC 2.7.4.11, 2.7.4.3
   dADP + ADP <-> ATP + dAMP  (intracellular)
   Genes: Mmwyl1_1256

40. 2'-Deoxyadenosine 5'-monophosphate phosphohydrolase, EC 3.1.3.5
   H2O + dAMP <-> 2'-deoxyadenosine + phosphate  (intracellular)
   Genes: Mmwyl1_1304 or Mmwyl1_2729 or Mmwyl1_4357

41. ATP:deoxyadenosine 5'-phosphotransferase, EC 2.7.1.74, 2.7.1.76
   H(+) + dAMP + ADP <-> ATP + 2'-deoxyadenosine  (intracellular)
   Genes: Mmwyl1_1304 or Mmwyl1_2729 or Mmwyl1_4357

42. Deoxyadenosine:orthophosphate ribosyltransferase, EC 2.4.2.1, 2.4.2.4
   adenine + 2-deoxy-alpha-D-ribose 1-phosphate(2-) <-> 2'-deoxyadenosine + phosphate  (intracellular)

43. dGTP:pyruvate 2-O-phosphotransferase, EC 2.7.1.40
   pyruvate + dGTP(3-) <-> H(+) + dGDP + phosphoenolpyruvate  (intracellular)
   Genes: Mmwyl1_1078 or Mmwyl1_1352

44. ATP:dGDP phosphotransferase, EC 2.7.4.6
   H(+) + ATP + dGDP <-> dGTP(3-) + ADP  (intracellular)
   Genes: Mmwyl1_1352 or Mmwyl1_1078 or MetaCyc_GHKD_1367_MONOMER

45. Deoxyguanosine 5'-triphosphate:DNA deoxynucleotidyltransferase (DNA-directed), EC 2.7.7.7
   diphosphate(3-) + DNA <-> dGTP(3-) + DNA  (intracellular)
   Genes: Mmwyl1_0002 or Mmwyl1_0280 or Mmwyl1_0700 or Mmwyl1_1287 or Mmwyl1_1705 or Mmwyl1_2266 or Mmwyl1_2534 or Mmwyl1_2917 or Mmwyl1_4339

46. AMP:diphosphate phospho-D-ribosyltransferase, EC 2.4.2.7, 2.4.2.8
   adenine + 5-phosphoribosyl diphosphate <-> diphosphate(3-) + AMP  (intracellular)
   Genes: Mmwyl1_2232 or MetaCyc_GHKD_2258_MONOMER

47. Xanthosine-5'-phosphate:ammonia ligase (AMP-forming), EC 6.3.4.1, 6.3.5.2
   2 H(+) + diphosphate(3-) + GMP(3-) + AMP <-> NH4(+) + 5'-xanthylate(2-) + ATP  (intracellular)
   Genes: Mmwyl1_4147 or MetaCyc_GHKD_4247_MONOMER

48. Guanine aminohydrolase, EC 3.5.4.3
   H(+) + H2O + guanine <-> NH4(+) + 9H-xanthine  (intracellular)
   Genes: Mmwyl1_1677 or MetaCyc_GHKD_1692_MONOMER

49. XMP:pyrophosphate phosphoribosyltransferase, EC 2.4.2.22, 2.4.2.8
   9H-xanthine + 5-phosphoribosyl diphosphate <-> diphosphate(3-) + 5'-xanthylate(2-)  (intracellular)
   Genes: Mmwyl1_1720 or Mmwyl1_3674 or MetaCyc_GHKD_3756_MONOMER

50. IMP:diphosphate phospho-D-ribosyltransferase, EC 2.4.2.8
   hypoxanthine + 5-phosphoribosyl diphosphate <-> diphosphate(3-) + IMP(2-)  (intracellular)
   Genes: Mmwyl1_1720

51. IMP:NAD+ oxidoreductase, EC 1.1.1.205
   H(+) + NADH(2-) + 5'-xanthylate(2-) <-> IMP(2-) + H2O + NAD(+)  (intracellular)
   Genes: Mmwyl1_4148 or MetaCyc_GHKD_4248_MONOMER

52. Inosine 5'-triphosphate pyrophosphohydrolase, EC 3.6.1.-, 3.6.1.19, 3.6.1.8
   H2O + ITP(3-) <-> H(+) + diphosphate(3-) + IMP(2-)  (intracellular)
   Genes: Mmwyl1_1254 or Mmwyl1_4334

53. IMP 1,2-hydrolase (decyclizing), EC 2.1.2.3, 3.5.4.10
   IMP(2-) + H2O <-> 5-formamido-1-(5-phospho-D-ribosyl)imidazole-4-carboxamide(2-)  (intracellular)
   Genes: Mmwyl1_2987 or MetaCyc_GHKD_3049_MONOMER

54. 10-Formyltetrahydrofolate:5'-phosphoribosyl-5-amino-4-imidazolecarboxamide formyltransferase, EC 2.1.2.3
   10-formyltetrahydrofolate(2-) + 5-amino-1-(5-phospho-D-ribosyl)imidazole-4-carboxamide(2-) <-> 5-formamido-1-(5-phospho-D-ribosyl)imidazole-4-carboxamide(2-) + (6S)-5,6,7,8-tetrahydrofolate  (intracellular)
   Genes: Mmwyl1_2987 or Mmwyl1_2809 or MetaCyc_GHKD_3049_MONOMER

55. 5-formaminoimidazole-4-carboxamide-1-beta-D-ribofuranosyl 5'-monophosphate synthetase, EC 6.3.4.-
   ATP + 5-amino-1-(5-phospho-D-ribosyl)imidazole-4-carboxamide(2-) + formate <-> 5-formamido-1-(5-phospho-D-ribosyl)imidazole-4-carboxamide(2-) + ADP + phosphate  (intracellular)
   Genes: Mmwyl1_2987

56. 10-Formyltetrahydrofolate:5'-phosphoribosylglycinamide formyltransferase, EC 2.1.2.2
   H(+) + N(2)-formyl-N(1)-(5-phospho-D-ribosyl)glycinamide(2-) + (6S)-5,6,7,8-tetrahydrofolate <-> 10-formyltetrahydrofolate(2-) + N(1)-(5-phospho-D-ribosyl)glycinamide(1-)  (intracellular)
   Genes: Mmwyl1_2809 or Mmwyl1_2987 or MetaCyc_GHKD_2871_MONOMER

57. 5-Phospho-D-ribosylamine:glycine ligase (ADP-forming), EC 6.3.4.13
   H(+) + N(1)-(5-phospho-D-ribosyl)glycinamide(1-) + ADP + phosphate <-> glycine + ATP + 5-phosphonato-D-ribosylaminium(1-)  (intracellular)
   Genes: Mmwyl1_2988 or MetaCyc_GHKD_3050_MONOMER

58. 5'-Inosinate phosphoribohydrolase, EC 3.2.2.12
   hypoxanthine + D-ribose 5-phosphate <-> IMP(2-) + H2O  (intracellular)
   Genes: Mmwyl1_1720

59. GMP:diphosphate 5-phospho-alpha-D-ribosyltransferase, EC 2.4.2.22, 2.4.2.7, 2.4.2.8
   guanine + 5-phosphoribosyl diphosphate <-> diphosphate(3-) + GMP(3-)  (intracellular)
   Genes: Mmwyl1_1720 or Mmwyl1_3674 or Mmwyl1_2232

60. Guanosine 5'-monophosphate phosphohydrolase, EC 3.1.3.1, 3.1.3.2, 3.1.3.25, 3.1.3.31, 3.1.3.5, 3.1.3.6, 3.6.1.11
   guanosine + phosphate <-> GMP(3-) + H2O  (intracellular)
   Genes: Mmwyl1_1304 or Mmwyl1_2729 or Mmwyl1_4357 or MetaCyc_GHKD_1314_MONOMER

61. ATP:guanosine 5'-phosphotransferase, EC 2.7.1.73
   H(+) + GMP(3-) + ADP <-> ATP + guanosine  (intracellular)
   Genes: Mmwyl1_3227 or MetaCyc_GHKD_3290_MONOMER

62. guanosine:phosphate alpha-D-ribosyltransferase, EC 2.4.2.1, 2.4.2.15
   guanine + alpha-D-ribose 1-phosphate(2-) <-> guanosine + phosphate  (intracellular)

63. GTP diphosphohydrolase (diphosphate-forming), EC 3.5.4.25, 3.6.1.19, 3.6.1.55, 3.6.1.8, 3.6.1.9
   H2O + GTP <-> H(+) + diphosphate(3-) + GMP(3-)  (intracellular)
   Genes: Mmwyl1_1254 or Mmwyl1_4334

64. ATP:sulfate adenylyltransferase, EC 2.7.7.4
   H(+) + ATP + sulfate <-> diphosphate(3-) + adenosine 5'-phosphosulfate  (intracellular)
   Genes: Mmwyl1_2182 or Mmwyl1_2183 or MetaCyc_GHKD_2205_MONOMER or MetaCyc_GHKD_2206_MONOMER

65. ATP:adenylylsulfate 3'-phosphotransferase, EC 2.7.1.25
   H(+) + 3'-phosphoadenosine-5'-phosphosulfate + ADP <-> adenosine 5'-phosphosulfate + ATP  (intracellular)
   Genes: Mmwyl1_0020 or MetaCyc_GHKD_2206_MONOMER

66. XTP pyrophosphohydrolase, EC 3.6.1.-, 3.6.1.19
   H(+) + diphosphate(3-) + 5'-xanthylate(2-) <-> XTP(3-) + H2O  (intracellular)
   Genes: Mmwyl1_4334

67. ATP diphosphohydrolase (diphosphate-forming), EC 3.6.1.8, 6.5.1.1, 6.5.1.3
   H2O + ATP <-> H(+) + diphosphate(3-) + AMP  (intracellular)
   Genes: Mmwyl1_1254

68. 2'-Deoxyinosine-5'-triphosphate pyrophosphohydrolase, EC 3.6.1.-, 3.6.1.19
   dITP + H2O <-> H(+) + diphosphate(3-) + dIMP  (intracellular)
   Genes: Mmwyl1_4334

69. GTP diphosphate-lyase (cyclizing; 3',5'-cyclic-GMP-forming), EC 4.6.1.1, 4.6.1.2
   diphosphate(3-) + 3',5'-cyclic GMP(1-) <-> GTP  (intracellular)
   Genes: Mmwyl1_1784

70. 1-(5'-Phosphoribosyl)-5-amino-4-imidazolecarboxamide:pyrophosphate phosphoribosyltransferase, EC 2.4.2.7
   5-phosphoribosyl diphosphate + 5-amino-4-imidazolecarboxyamide <-> diphosphate(3-) + 5-amino-1-(5-phospho-D-ribosyl)imidazole-4-carboxamide(2-)  (intracellular)
   Genes: Mmwyl1_2232

71. 1-(5'-Phosphoribosyl)-5-amino-4-(N-succinocarboxamide)-imidazole AMP-lyase, EC 4.3.2.2
   (2S)-2-[5-amino-1-(5-O-phosphonato-beta-D-ribosyl)imidazole-4-carboxamido]succinate <-> 5-amino-1-(5-phospho-D-ribosyl)imidazole-4-carboxamide(2-) + fumarate(2-)  (intracellular)
   Genes: Mmwyl1_3268 or MetaCyc_GHKD_3337_MONOMER

72. hypoxanthine:NAD+ oxidoreductase, EC 1.1.1.204, 1.17.1.4
   H2O + hypoxanthine + NAD(+) <-> H(+) + NADH(2-) + 9H-xanthine  (intracellular)
   Genes: Mmwyl1_2698 or Mmwyl1_2699 or MetaCyc_GHKD_2761_MONOMER or MetaCyc_GHKD_2760_MONOMER

73. xanthine:NAD+ oxidoreductase, EC 1.1.1.204, 1.17.1.4
   H(+) + NADH(2-) + 7,9-dihydro-1H-purine-2,6,8(3H)-trione <-> 9H-xanthine + H2O + NAD(+)  (intracellular)
   Genes: Mmwyl1_2698 or Mmwyl1_2699

74. urate,NADH:oxygen oxidoreductase (5-hydroxyisourate forming), EC 1.14.13.113
   H(+) + NADH(2-) + dioxygen + 7,9-dihydro-1H-purine-2,6,8(3H)-trione <-> 5-hydroxyisouric acid + H2O + NAD(+)  (intracellular)
   Genes: Mmwyl1_2710

75. 5-hydroxyisourate amidohydrolase, EC 3.5.2.17
   H(+) + 5-hydroxy-2-oxo-4-ureido-2,5-dihydro-1H-imidazole-5-carboxylate <-> 5-hydroxyisouric acid + H2O  (intracellular)
   Genes: Mmwyl1_2709 or MetaCyc_GHKD_2771_MONOMER

76. Urate:oxygen oxidoreductase, EC 1.7.3.3
   H2O + dioxygen + 7,9-dihydro-1H-purine-2,6,8(3H)-trione <-> 5-hydroxyisouric acid + hydrogen peroxide  (intracellular)
   Genes: Mmwyl1_2710

77. Hypoxanthine:oxygen oxidoreductase, EC 1.17.1.4, 1.17.3.2, 1.2.3.11
   H2O + hypoxanthine + dioxygen <-> 9H-xanthine + hydrogen peroxide  (intracellular)
   Genes: Mmwyl1_2698 or Mmwyl1_2699

78. Xanthine:oxygen oxidoreductase, EC 1.17.3.2
   hydrogen peroxide + 7,9-dihydro-1H-purine-2,6,8(3H)-trione <-> 9H-xanthine + H2O + dioxygen  (intracellular)
   Genes: Mmwyl1_2698 or Mmwyl1_2699

79. Xanthosine:orthophosphate ribosyltransferase, EC 2.4.2.-, 2.4.2.1
   9H-xanthine + alpha-D-ribose 1-phosphate(2-) <-> xanthosine + phosphate  (intracellular)

80. Xanthosine 5'-phosphate phosphohydrolase, EC 3.1.3.5
   H2O + 5'-xanthylate(2-) <-> xanthosine + phosphate  (intracellular)
   Genes: Mmwyl1_1304 or Mmwyl1_2729 or Mmwyl1_4357

81. ATP:GDP phosphotransferase, EC 2.7.4.6, 2.7.4.8
   H(+) + GTP + ADP <-> ATP + GDP(2-)  (intracellular)
   Genes: Mmwyl1_1352 or Mmwyl1_1078 or MetaCyc_GHKD_1367_MONOMER

82. GTP phosphohydrolase, EC 3.6.1.15, 3.6.1.3, 3.6.1.5, 3.6.5.-, 3.6.5.1, 3.6.5.2, 3.6.5.3, 3.6.5.4, 3.6.5.5, 3.6.5.6, 3.6.5.n1
   H(+) + H2O + GTP <-> H(+) + GDP(2-) + phosphate  (intracellular)
   Genes: MetaCyc_GHKD_1503_MONOMER or MetaCyc_GHKD_3956_MONOMER

83. inosine:phosphate alpha-D-ribosyltransferase, EC 2.4.2.1, 2.4.2.15, 2.4.2.44
   hypoxanthine + alpha-D-ribose 1-phosphate(2-) <-> inosine + phosphate  (intracellular)

84. ATP:D-ribose-5-phosphate diphosphotransferase, EC 2.7.6.1
   H(+) + AMP + 5-phosphoribosyl diphosphate <-> ATP + D-ribose 5-phosphate  (intracellular)
   Genes: Mmwyl1_1169 or Mmwyl1_3604 or MetaCyc_GHKD_1179_MONOMER or MetaCyc_GHKD_3673_MONOMER

85. D-Ribose 1,5-phosphomutase, EC 5.4.2.2, 5.4.2.7
   alpha-D-ribose 1-phosphate(2-) <-> D-ribose 5-phosphate  (intracellular)
   Genes: Mmwyl1_2159

86. ADP-ribose ribophosphohydrolase, EC 3.6.1.-, 3.6.1.13, 3.6.1.21, 3.6.1.53
   H2O + ADP-D-ribose <-> 2 H(+) + AMP + D-ribose 5-phosphate  (intracellular)
   Genes: Mmwyl1_3558

87. 1-(5-Phosphoribosyl)-5-amino-4-carboxyimidazole:L-aspartate ligase (ADP-forming), EC 6.3.2.6
   H(+) + (2S)-2-[5-amino-1-(5-O-phosphonato-beta-D-ribosyl)imidazole-4-carboxamido]succinate + ADP + phosphate <-> ATP + L-aspartate(1-) + 5-amino-1-(5-phosphonato-D-ribosyl)imidazole-4-carboxylate  (intracellular)
   Genes: Mmwyl1_2145 or MetaCyc_GHKD_2168_MONOMER

88. 5-carboxyamino-1-(5-phospho-D-ribosyl)imidazole carboxymutase, EC 5.4.99.18
   5-amino-1-(5-phosphonato-D-ribosyl)imidazole-4-carboxylate <-> 5-carboxylatoamino-1-(5-O-phosphonato-D-ribosyl)imidazole(3-)  (intracellular)
   Genes: Mmwyl1_1076 or MetaCyc_GHKD_1086_MONOMER

89. ATP:ADP phosphatransferase, EC 2.4.2.12, 2.7.4.6, 3.6.4.10
   ATP + ADP <-> ATP + ADP  (intracellular)
   Genes: Mmwyl1_1352 or Mmwyl1_1078

90. ATP:AMP phosphotransferase, EC 2.7.4.3
   AMP + ATP <-> 2 ADP  (intracellular)
   Genes: Mmwyl1_1256 or MetaCyc_GHKD_433_MONOMER

91. ATP:IDP phosphotransferase, EC 2.7.4.6
   H(+) + ATP + IDP <-> ITP(3-) + ADP  (intracellular)
   Genes: Mmwyl1_1352

92. (S)-ureidoglycolate urea-lyase (glyoxylate-forming), EC 4.3.2.3
   urea + glyoxylate <-> (-)-ureidoglycolate  (intracellular)
   Genes: Mmwyl1_0866

93. guanosine 3'-diphosphate 5'-triphosphate 5'-phosphohydrolase, EC 3.6.1.11, 3.6.1.40
   2 H(+) + guanosine 3',5'-bis(diphosphate) + phosphate <-> H(+) + guanosine 3'-diphosphate 5'-triphosphate + H2O  (intracellular)
   Genes: Mmwyl1_3990 or MetaCyc_GHKD_4082_MONOMER

94. ATP:GTP 3'-diphosphotransferase, EC 2.7.6.5
   H(+) + AMP + guanosine 3'-diphosphate 5'-triphosphate <-> ATP + GTP  (intracellular)
   Genes: Mmwyl1_1253 or MetaCyc_GHKD_1263_MONOMER or MetaCyc_GHKD_4497_MONOMER

95. P1,P4-bis(5'-adenosyl)-tetraphosphate nucleotidebisphosphohydrolase, EC 3.6.1.41
   2 H(+) + 2 ADP <-> P(1),P(4)-bis(5'-adenosyl) tetraphosphate(4-) + H2O  (intracellular)
   Genes: Mmwyl1_1049 or MetaCyc_GHKD_1053_MONOMER

96. 2',3'-Cyclic GMP 3'-nucleotidohydrolase, EC 3.1.4.16
   H2O + 2',3'-cyclic GMP <-> H(+) + 3'-GMP  (intracellular)
   Genes: Mmwyl1_4082

97. 2',3'-Cyclic AMP 3'-nucleotidohydrolase, EC 3.1.4.16
   H2O + 2',3'-cyclic AMP <-> H(+) + 3'-AMP  (intracellular)
   Genes: Mmwyl1_4082

98. ATP phosphohydrolase, EC 3.6.3.6
   H2O + ATP <-> H(+) + ADP + phosphate  (intracellular)
   Genes: Mmwyl1_1254 or MetaCyc_GHKD_2059_MONOMER or MetaCyc_GHKD_1215_MONOMER or MetaCyc_GHKD_1753_MONOMER or MetaCyc_GHKD_2486_MONOMER or MetaCyc_GHKD_3683_MONOMER or MetaCyc_GHKD_1023_MONOMER

99. ATP:dIDP phosphotransferase, EC 2.7.4.6
   dIDP + ATP <-> dITP + ADP  (intracellular)
   Genes: Mmwyl1_1352

100. ATP:adenosine 5'-phosphotransferase, EC 2.7.1.20, 2.7.1.74
   H(+) + AMP + ADP <-> adenosine + ATP  (intracellular)
   Genes: Mmwyl1_1304 or Mmwyl1_2729 or Mmwyl1_4357

101. Adenosine 5'-monophosphate phosphohydrolase, EC 3.1.3.1, 3.1.3.2, 3.1.3.31, 3.1.3.5, 3.1.3.6, 3.6.1.11, 3.6.1.5, 3.6.1.9
   adenosine + phosphate <-> AMP + H2O  (intracellular)
   Genes: Mmwyl1_1304 or Mmwyl1_2729 or Mmwyl1_4357 or MetaCyc_GHKD_4468_MONOMER

102. Adenosine:phosphate alpha-D-ribosyltransferase, EC 2.4.2.1, 2.4.2.28
   adenosine + phosphate <-> adenine + alpha-D-ribose 1-phosphate(2-)  (intracellular)

103. nucleoside-triphosphate:AMP phosphotransferase, EC 2.7.4.10
   H(+) + ribonucleoside diphosphate + ADP <-> AMP + ribonucleoside triphosphate  (intracellular)
   Genes: MetaCyc_GHKD_1266_MONOMER